S-adenosylmethioninamine biosynthesis in Odontophorus gujanensis

Class: Amine and polyamine biosynthesis. Proteins placed by automatic annotation (unreviewed entries).

Sub-pathway: S-adenosylmethioninamine from S-adenosyl-L-methionine
Step 1 of 1: adenosylmethionine decarboxylase (EC 4.1.1.50). Genes: Amd1 (ODOGUJ_R05475, A0A7K9YCQ6)
  S-adenosyl-L-methionine + H(+) = S-adenosyl 3-(methylsulfanyl)propylamine + CO2 [RHEA:15981]
